A KEGG organism pathway
Organism: Profundibacter amoris (Prokaryotes > Bacteria > Alphaproteobacteria > Profundibacter)
Projected from a reference pathway through KEGG orthologs, so not all of it need apply to this organism.
Only part of this genome's gene assignments is listed here.

Reaction sequence 1:
Step 1: (S)-Malate <=> Pyruvate + CO2. (S)-Malate + NADP+ <=> Pyruvate + CO2 + NADPH + H+ (R00216, EC 1.1.1.40). Catalysed by malate dehydrogenase (oxaloacetate-decarboxylating)(NADP+): BAR1_12775, BAR1_17310.
Step 2: Pyruvate => Phosphoenolpyruvate. ATP + Pyruvate + Orthophosphate <=> AMP + Phosphoenolpyruvate + Diphosphate (R00206, EC 2.7.9.1). Catalysed by pyruvate, orthophosphate dikinase: BAR1_13535.

Reaction sequence 2 (genes listed for only part of it):
Step 1: CO2 + D-Ribulose 1,5-bisphosphate => 3-Phospho-D-glycerate. D-Ribulose 1,5-bisphosphate + CO2 + H2O <=> 2 3-Phospho-D-glycerate (R00024, EC 4.1.1.39). Catalysed by ribulose-bisphosphate carboxylase large chain: BAR1_04135.
Step 2: 3-Phospho-D-glycerate => 3-Phospho-D-glyceroyl phosphate. ATP + 3-Phospho-D-glycerate <=> ADP + 3-Phospho-D-glyceroyl phosphate (R01512, EC 2.7.2.3). Catalysed by phosphoglycerate kinase: BAR1_04145, BAR1_06430.
Step 3: 3-Phospho-D-glyceroyl phosphate => D-Glyceraldehyde 3-phosphate. D-Glyceraldehyde 3-phosphate + Orthophosphate + NAD+ <=> 3-Phospho-D-glyceroyl phosphate + NADH + H+ (R01061, EC 1.2.1.12). Catalysed by glyceraldehyde 3-phosphate dehydrogenase (phosphorylating): gap (BAR1_04150), gap (BAR1_10065), gap (BAR1_10070).
Step 4: D-Glyceraldehyde 3-phosphate <=> Glycerone phosphate (R01015, EC 5.3.1.1). Catalysed by triosephosphate isomerase (TIM): BAR1_05390.
Step 5: D-Glyceraldehyde 3-phosphate + Glycerone phosphate => D-Fructose 1,6-bisphosphate. D-Fructose 1,6-bisphosphate <=> Glycerone phosphate + D-Glyceraldehyde 3-phosphate (R01068, EC 4.1.2.13). Catalysed by fructose-bisphosphate aldolase, class II: BAR1_04140; fructose-bisphosphate aldolase, class I: BAR1_06425.
Step 6: D-Fructose 1,6-bisphosphate => D-Fructose 6-phosphate. D-Fructose 1,6-bisphosphate + H2O <=> D-Fructose 6-phosphate + Orthophosphate (R00762, EC 3.1.3.11). Catalysed by fructose-1,6-bisphosphatase I: BAR1_04165; fructose-1,6-bisphosphatase II / sedoheptulose-1,7-bisphosphatase: glpX (BAR1_10675).
Step 7: D-Fructose 6-phosphate + D-Glyceraldehyde 3-phosphate <=> D-Erythrose 4-phosphate + D-Xylulose 5-phosphate (R01067, EC 2.2.1.1). Catalysed by transketolase: tkt (BAR1_04155), tkt (BAR1_10060).
Step 8: D-Erythrose 4-phosphate + Glycerone phosphate => Sedoheptulose 1,7-bisphosphate. Sedoheptulose 1,7-bisphosphate <=> Glycerone phosphate + D-Erythrose 4-phosphate (R01829, EC 4.1.2.13). Catalysed by fructose-bisphosphate aldolase, class II: BAR1_04140; fructose-bisphosphate aldolase, class I: BAR1_06425.
Step 9: From the product of step 7: D-Erythrose 4-phosphate + D-Fructose 6-phosphate => Sedoheptulose 7-phosphate + D-Glyceraldehyde 3-phosphate. Sedoheptulose 7-phosphate + D-Glyceraldehyde 3-phosphate <=> D-Erythrose 4-phosphate + D-Fructose 6-phosphate (R08575, EC 2.2.1.2). Catalysed by transaldolase: fsa (BAR1_11590).
Step 10: From the product of step 8: Sedoheptulose 1,7-bisphosphate => Sedoheptulose 7-phosphate. Sedoheptulose 1,7-bisphosphate + H2O <=> Sedoheptulose 7-phosphate + Orthophosphate (R01845, EC 3.1.3.11, 3.1.3.37). Catalysed by fructose-1,6-bisphosphatase II / sedoheptulose-1,7-bisphosphatase: glpX.
Step 11: Sedoheptulose 7-phosphate + D-Glyceraldehyde 3-phosphate <=> D-Ribose 5-phosphate + D-Xylulose 5-phosphate (R01641, EC 2.2.1.1). Catalysed by transketolase: tkt.
Step 12: D-Ribose 5-phosphate <=> D-Ribulose 5-phosphate (R01056, EC 5.3.1.6). Catalysed by ribose 5-phosphate isomerase A: rpiA (BAR1_03905).
Step 13: From the product of step 11: D-Xylulose 5-phosphate => D-Ribulose 5-phosphate. Reaction R01529.
Step 14: D-Ribulose 5-phosphate => D-Ribulose 1,5-bisphosphate. Reaction R01523.

Further reactions:
* Oxaloacetate => (S)-Malate. (S)-Malate + NAD+ <=> Oxaloacetate + NADH + H+ (R00342, EC 1.1.1.37). Catalysed by malate dehydrogenase: mdh (BAR1_14405).
* Oxaloacetate => Phosphoenolpyruvate. ATP + Oxaloacetate <=> ADP + Phosphoenolpyruvate + CO2 (R00341, EC 4.1.1.49). Catalysed by phosphoenolpyruvate carboxykinase (ATP): BAR1_16235.

This pathway is Carbon fixation in photosynthetic organisms - Profundibacter amoris.
KEGG pathway pamo00710
Class: Metabolism > Energy metabolism

Modules complete in this genome:
* CAM (Crassulacean acid metabolism), light (M00169)
